Organism: Microbacterium lushaniae. Proteins placed by automatic annotation (unreviewed entries).

Sub-pathway: FMN from riboflavin (ATP route)
Step 1 of 1: riboflavin kinase (EC 2.7.1.26); FAD synthase (EC 2.7.7.2). Genes: F6J85_05670 (A0A5J5JFN2)
  riboflavin + ATP = FMN + ADP + H(+) [RHEA:14357]
  FMN + ATP + H(+) = FAD + diphosphate [RHEA:17237]

Pathway: FMN biosynthesis (cofactor biosynthesis) in Microbacterium lushaniae.
